Organism: Actinidia chinensis
Source: PlantRegMap
Method: promoter scan with the factor's binding motif, no further support

Genes with the motif in their promoter (396):
Achn005061, Achn005511, Achn006761, Achn010391, Achn015121, Achn015211, Achn015471, Achn017221, Achn017431, Achn017771, Achn018111, Achn018331, Achn019591, Achn020011, Achn021071, Achn021091, Achn022961, Achn023941, Achn025461, Achn027601, Achn028001, Achn028151, Achn029501, Achn029531, Achn031341,
Achn032371, Achn032461, Achn034111, Achn034821, Achn037121, Achn038061, Achn038941, Achn039041, Achn039761, Achn040701, Achn040741, Achn041041, Achn041061, Achn042661, Achn042911, Achn043501, Achn044291, Achn044311, Achn045491, Achn045911, Achn046171, Achn048701, Achn048881, Achn048991, Achn050011,
Achn051631, Achn052391, Achn052551, Achn054621, Achn054631, Achn054971, Achn055361, Achn057341, Achn058751, Achn059581, Achn059711, Achn061081, Achn061181, Achn062321, Achn064681, Achn064971, Achn067971, Achn070121, Achn070321, Achn070931, Achn072361, Achn074391, Achn075201, Achn076731, Achn077081,
Achn077711, Achn079661, Achn080461, Achn080941, Achn080951, Achn082841, Achn084241, Achn084451, Achn084761, Achn084821, Achn085271, Achn085741, Achn086391, Achn087011, Achn087411, Achn088591, Achn089321, Achn089621, Achn090511, Achn090751, Achn091741, Achn092761, Achn094141, Achn094301, Achn094611,
Achn096431, Achn098601, Achn099981, Achn100351, Achn100661, Achn102541, Achn102551, Achn103221, Achn104731, Achn105151, Achn105991, Achn106111, Achn106561, Achn106751, Achn106951, Achn107801, Achn107931, Achn110351, Achn110661, Achn110791, Achn110891, Achn112271, Achn112441, Achn113781, Achn114951,
Achn115161, Achn117191, Achn118841, Achn119231, Achn119631, Achn119651, Achn119911, Achn120471, Achn120941, Achn121331, Achn123971, Achn126621, Achn127041, Achn131191, Achn132551, Achn137261, Achn138821, Achn139071, Achn139711, Achn140601, Achn141171, Achn142811, Achn143111, Achn143531, Achn143881,
Achn146291, Achn148101, Achn148361, Achn148471, Achn149401, Achn151221, Achn152451, Achn153321, Achn153371, Achn153391, Achn153861, Achn154161, Achn154561, Achn154881, Achn155851, Achn155861, Achn157661, Achn158631, Achn159141, Achn159301, Achn161861, Achn165781, Achn166481, Achn169571, Achn171141,
Achn171471, Achn174211, Achn174351, Achn175021, Achn175291, Achn175511, Achn177641, Achn178471, Achn178501, Achn179451, Achn181851, Achn182331, Achn183861, Achn185401, Achn187001, Achn187191, Achn188051, Achn188191, Achn188871, Achn190491, Achn190721, Achn193131, Achn194621, Achn196301, Achn200911,
Achn201371, Achn201751, Achn202811, Achn206521, Achn206591, Achn208211, Achn208261, Achn208351, Achn209051, Achn209581, Achn212641, Achn213491, Achn215321, Achn215411, Achn216681, Achn216811, Achn217981, Achn219101, Achn219191, Achn219211, Achn219251, Achn220021, Achn222581, Achn223331, Achn223411,
Achn224931, Achn228421, Achn229421, Achn231761, Achn233661, Achn234041, Achn234111, Achn234321, Achn235071, Achn235081, Achn235151, Achn235691, Achn235831, Achn237311, Achn237711, Achn237941, Achn239531, Achn239541, Achn240061, Achn240161, Achn240511, Achn244381, Achn244791, Achn244841, Achn244881,
Achn245501, Achn245591, Achn246671, Achn246691, Achn247691, Achn247861, Achn248361, Achn248471, Achn248561, Achn249161, Achn250091, Achn250941, Achn255791, Achn258561, Achn260031, Achn262221, Achn262981, Achn263611, Achn263631, Achn265031, Achn265041, Achn265861, Achn267701, Achn267861, Achn267881,
Achn268481, Achn268661, Achn270051, Achn270071, Achn270081, Achn270691, Achn271171, Achn272861, Achn273181, Achn276861, Achn277921, Achn278261, Achn278931, Achn279031, Achn279381, Achn280131, Achn280501, Achn282301, Achn282501, Achn284561, Achn284591, Achn285291, Achn286641, Achn286831, Achn287031,
Achn287881, Achn288281, Achn289551, Achn296161, Achn297671, Achn299041, Achn299161, Achn299291, Achn303011, Achn303371, Achn305251, Achn306131, Achn306871, Achn306991, Achn307521, Achn309831, Achn310981, Achn312571, Achn313041, Achn314281, Achn316121, Achn316221, Achn317531, Achn317661, Achn317901,
Achn319851, Achn321081, Achn321391, Achn321481, Achn322831, Achn322911, Achn323661, Achn323791, Achn324471, Achn324941, Achn325141, Achn326151, Achn326871, Achn328991, Achn329681, Achn331331, Achn332101, Achn332341, Achn333281, Achn338181, Achn340301, Achn340311, Achn340901, Achn343321, Achn343441,
Achn344841, Achn345011, Achn345961, Achn346021, Achn346851, Achn346971, Achn350531, Achn351631, Achn352151, Achn352421, Achn352461, Achn352731, Achn355301, Achn356031, Achn356351, Achn356671, Achn357751, Achn360301, Achn360461, Achn361691, Achn363421, Achn364421, Achn364751, Achn365141, Achn367051,
Achn368071, Achn368531, Achn369231, Achn371811, Achn372871, Achn373611, Achn374131, Achn374691, Achn378211, Achn379551, Achn381891, Achn383351, Achn385091, Achn385721, Achn387511, Achn387721, Achn388881, Achn389551, Achn389671, Achn390431, Achn390471

Regulon: Achn389021 targets
